Organism: Arthrobacter yangruifuii. Proteins placed by automatic annotation (unreviewed entries).

Sub-pathway: L-tryptophan from chorismate
Step 1 of 5: anthranilate synthase (EC 4.1.3.27). Genes: trpE (GD627_09435, A0A5N6MHV1)
  chorismate + L-glutamine = anthranilate + pyruvate + L-glutamate + H(+) [RHEA:21732]
Step 2 of 5: anthranilate phosphoribosyltransferase (EC 2.4.2.18). Genes: trpD (GD627_07855, A0A5N6MQE6)
  N-(5-phospho-beta-D-ribosyl)anthranilate + diphosphate = 5-phospho-alpha-D-ribose 1-diphosphate + anthranilate [RHEA:11768]
Step 4 of 5: indole-3-glycerol-phosphate synthase (EC 4.1.1.48). Genes: trpC (GD627_09420, A0A5N6MI12)
  1-(2-carboxyphenylamino)-1-deoxy-D-ribulose 5-phosphate + H(+) = (1S,2R)-1-C-(indol-3-yl)glycerol 3-phosphate + CO2 + H2O [RHEA:23476]
Step 5 of 5: tryptophan synthase (EC 4.2.1.20). Genes: trpA (GD627_09410, A0A5N6MHQ4), trpB (GD627_09415, A0A5N6MIC3)
  (1S,2R)-1-C-(indol-3-yl)glycerol 3-phosphate + L-serine = D-glyceraldehyde 3-phosphate + L-tryptophan + H2O [RHEA:10532]

Pathway: L-tryptophan biosynthesis (amino-acid biosynthesis) in Arthrobacter yangruifuii.
